Dopaminergic synapse - Sorex araneus (European shrew)
KEGG pathway sara04728
Organism: Sorex araneus (European shrew) (Eukaryotes > Animals > Mammals > Eulipotyphla)
Projected from a reference pathway through KEGG orthologs, so not all of it need apply to this organism.
Class: Organismal Systems > Nervous system

[Interactions and regulation (reference wiring, genes placed by orthology)]
Dopamine activates DRD2, DRD1, DRD5 and DRD3/DRD4.
DRD2 indirectly inhibits TH.
DRD5 activates GNAQ and GNAL/101539470 [GNAS].
GNAL/101539470 [GNAS] activates ADCY5.
ADCY5 activates 3',5'-Cyclic AMP.
3',5'-Cyclic AMP activates PRKACB group (PRKACB, PRKACA, 101546696 [PKA], 101554719 [PKA]).
PRKACB group activates CREB1 group (CREB1, ATF2, ATF4, CREB3L3, CREB3L1, CREB3, CREB3L4, CREB3L2, CREB5, ATF6B), PPP1R1B, CACNA1C/CACNA1D, GRIN2A/GRIN2B and GRIA1 group (GRIA1, GRIA2, GRIA3, GRIA4) by phosphorylation.
PRKACB group indirectly activates MAPK14 group (MAPK14, MAPK13, MAPK12, MAPK11, MAPK10, MAPK8, MAPK9).
PRKACB group inhibits SCN1A by phosphorylation.
MAPK14 group activates FOS.
PPP1R1B inhibits PPP1CB group (PPP1CB, PPP1CA, 101536910 [PPP1C], 101538700 [PPP1C]).
PPP1CB group inhibits CACNA1C/CACNA1D, GRIN2A/GRIN2B and GRIA1 group by dephosphorylation.
GNAQ activates PLCB4 group (PLCB4, PLCB1, PLCB2, PLCB3).
PLCB4 group activates D-myo-Inositol 1,4,5-trisphosphate and Diacylglycerol.
D-myo-Inositol 1,4,5-trisphosphate activates ITPR1/ITPR2/ITPR3.
Diacylglycerol activates PRKCA/PRKCB/PRKCG.
PRKCA/PRKCB/PRKCG activates FOS.
DRD1 activates GNAQ and GNAL/101539470 [GNAS].
DRD1 binds CALY.
DRD2 activates SLC6A3.
DRD2 activates GNAI2 group (GNAI2, GNAI3, GNAI1, GNAO1, GNB1, GNB2, GNB3, GNB4, GNB5, GNG2, GNG3, GNG11, GNG13, GNGT1, 101545200 [GNAI], 101555708 [GNAO]) and the complex of ARRB1/ARRB2 + PPP2CB group (PPP2CB, PPP2CA, PPP2R1A, PPP2R1B, PPP2R2B, PPP2R2C, PPP2R2A, PPP2R2D, PPP2R3A, PPP2R3C, PPP2R5C, PPP2R5B, PPP2R5D, PPP2R5A, PPP2R5E, 101558753 [PPP2C], 101544934 [PPP2R2]).
GNAI2 group activates KCNJ3 group (KCNJ3, KCNJ6, KCNJ9, KCNJ5) and PLCB4 group.
GNAI2 group inhibits CACNA1A/CACNA1B, SCN1A and ADCY5.
DRD3/DRD4 activates GNAI2 group.
Calcium cation activates CALM2 group (CALM2, CALML5, CALML4, CALML3, CALM1, CALM3, 101543973 [CALM]), PRKCA/PRKCB/PRKCG and CREB1 group.
CALM2 group activates PPP3CA/PPP3CB/PPP3CC and CAMK2G group (CAMK2G, CAMK2A, CAMK2B, CAMK2D).
PPP3CA/PPP3CB/PPP3CC inhibits PPP1R1B and CACNA1C/CACNA1D by dephosphorylation.
PPP2CB group inhibits AKT1/AKT3/AKT2 by dephosphorylation.
AKT1/AKT3/AKT2 inhibits GSK3A/GSK3B by phosphorylation.
GSK3A/GSK3B indirectly inhibits GRIN2A/GRIN2B and the complex of KIF5C/KIF5B/KIF5A + GRIA1 group.
GSK3A/GSK3B indirectly activates the complex of CLOCK + BMAL1.

[Genes]
MAOB (101550000): amine oxidase [flavin-containing] B [K00274; EC 1.4.3.4]
MAOA (101550251): amine oxidase [flavin-containing] A [K00274; EC 1.4.3.4]
TH (101541321): tyrosine 3-monooxygenase [K00501; EC 1.14.16.2]
COMT (101543891): catechol O-methyltransferase [K00545; EC 2.1.1.6]
LRRC51 (101547721): LOW QUALITY PROTEIN: transmembrane O-methyltransferase [K00545; EC 2.1.1.6]
DDC (101549308): aromatic-L-amino-acid decarboxylase [K01593; EC 4.1.1.28, 4.1.1.105]
CALM2 (101541555): calmodulin [K02183]
101543973: calmodulin-like [K02183]
CALML5 (101545302): calmodulin-like protein 5 [K02183]
CALML4 (101546941): calmodulin-like protein 4 [K02183]
CALML3 (101552535): calmodulin-like protein 3 [K02183]
CALM1 (101554401): calmodulin isoform X1 [K02183]
CALM3 (101559307): calmodulin [K02183]
CLOCK (101546890): circadian locomoter output cycles protein kaput [K02223; EC 2.3.1.48]
BMAL1 (101556641): aryl hydrocarbon receptor nuclear translocator-like protein 1 isoform X1 [K02296]
PRKCA (101551961): protein kinase C alpha type [K02677; EC 2.7.11.13]
GSK3B (101536841): glycogen synthase kinase-3 beta isoform X1 [K03083; EC 2.7.11.26]
PPP2R1A (101557020): serine/threonine-protein phosphatase 2A 65 kDa regulatory subunit A alpha isoform [K03456]
PPP2R1B (101558490): serine/threonine-protein phosphatase 2A 65 kDa regulatory subunit A beta isoform [K03456]
DRD1 (101552377): D(1A) dopamine receptor [K04144]
DRD2 (101540459): dopamine receptor D2 [K04145]
DRD3 (101540729): dopamine receptor D3 [K04146]
DRD4 (101545829): dopamine receptor D4 [K04147]
CACNA1A (101538128): voltage-dependent P/Q-type calcium channel subunit alpha-1A [K04344]
PRKACB (101539926): cAMP-dependent protein kinase catalytic subunit beta isoform X1 [K04345; EC 2.7.11.11]
101546696: protein kinase A [K04345; EC 2.7.11.11]
101554719: protein kinase A [K04345; EC 2.7.11.11]
PRKACA (101555578): cAMP-dependent protein kinase catalytic subunit alpha isoform X1 [K04345; EC 2.7.11.11]
PPP3CA (101555223): serine/threonine-protein phosphatase 2B catalytic subunit alpha isoform [K04348; EC 3.1.3.16]
PPP3CB (101557366): serine/threonine-protein phosphatase 2B catalytic subunit beta isoform isoform X1 [K04348; EC 3.1.3.16]
PPP3CC (101558512): serine/threonine-protein phosphatase 2B catalytic subunit gamma isoform [K04348; EC 3.1.3.16]
PPP2R2B (101538755): serine/threonine-protein phosphatase 2A 55 kDa regulatory subunit B beta isoform [K04354]
PPP2R2C (101539891): protein phosphatase 2, regulatory subunit B, gamma [K04354]
PPP2R2A (101542532): serine/threonine-protein phosphatase 2A 55 kDa regulatory subunit B alpha isoform isoform X1 [K04354]
101544934: serine/threonine-protein phosphatase 2A 55 kDa regulatory subunit B beta isoform-like [K04354]
PPP2R2D (101545349): serine/threonine-protein phosphatase 2A 55 kDa regulatory subunit B delta isoform [K04354]
ATF4 (101539159): cyclic AMP-dependent transcription factor ATF-4 [K04374]
FOS (101545059): proto-oncogene c-Fos isoform X1 [K04379]
PPP2CB (101550757): serine/threonine-protein phosphatase 2A catalytic subunit beta isoform [K04382; EC 3.1.3.16]
PPP2CA (101558333): serine/threonine-protein phosphatase 2A catalytic subunit alpha isoform [K04382; EC 3.1.3.16]
101558753: serine/threonine-protein phosphatase PP1 isozyme 2-like [K04382; EC 3.1.3.16]
ARRB1 (101538489): beta-arrestin-1 [K04439]
ARRB2 (101548295): beta-arrestin-2 isoform X1 [K04439]
MAPK10 (101538553): mitogen-activated protein kinase 10 isoform X1 [K04440; EC 2.7.11.24]
MAPK8 (101556063): mitogen-activated protein kinase 8 isoform X1 [K04440; EC 2.7.11.24]
MAPK9 (101556557): mitogen-activated protein kinase 9 isoform X1 [K04440; EC 2.7.11.24]
MAPK14 (101536977): mitogen-activated protein kinase 14 isoform X1 [K04441; EC 2.7.11.24]
MAPK13 (101537598): mitogen-activated protein kinase 13 [K04441; EC 2.7.11.24]
MAPK12 (101545321): mitogen-activated protein kinase 12 [K04441; EC 2.7.11.24]
MAPK11 (101554044): mitogen-activated protein kinase 11 [K04441; EC 2.7.11.24]
ATF2 (101539734): cyclic AMP-dependent transcription factor ATF-2 isoform X1 [K04450]
AKT1 (101543096): RAC-alpha serine/threonine-protein kinase isoform X1 [K04456; EC 2.7.11.1]
AKT3 (101543371): RAC-gamma serine/threonine-protein kinase isoform X1 [K04456; EC 2.7.11.1]
AKT2 (101559009): RAC-beta serine/threonine-protein kinase isoform X2 [K04456; EC 2.7.11.1]
CAMK2G (101542258): calcium/calmodulin-dependent protein kinase type II subunit gamma [K04515; EC 2.7.11.17]
CAMK2A (101545625): calcium/calmodulin-dependent protein kinase type II subunit alpha isoform X1 [K04515; EC 2.7.11.17]
CAMK2B (101549665): calcium/calmodulin-dependent protein kinase type II subunit beta isoform X1 [K04515; EC 2.7.11.17]
CAMK2D (101549827): calcium/calmodulin-dependent protein kinase type II subunit delta isoform X1 [K04515; EC 2.7.11.17]
GNAO1 (101546592): guanine nucleotide-binding protein G(o) subunit alpha isoform X3 [K04534]
101555708: guanine nucleotide-binding protein G(o) subunit alpha [K04534]
GNB1 (101542668): guanine nucleotide-binding protein G(I)/G(S)/G(T) subunit beta-1 isoform X1 [K04536]
GNB2 (101556740): guanine nucleotide-binding protein G(I)/G(S)/G(T) subunit beta-2 [K04537]
GNB4 (101556046): guanine nucleotide-binding protein subunit beta-4 [K04538]
GNB5 (101542101): guanine nucleotide-binding protein subunit beta-5 [K04539]
GNG3 (101539394): guanine nucleotide-binding protein G(I)/G(S)/G(O) subunit gamma-3 [K04540]
GNG11 (101558836): guanine nucleotide-binding protein G(I)/G(S)/G(O) subunit gamma-11 [K04546]
GNG13 (101548469): guanine nucleotide-binding protein G(I)/G(S)/G(O) subunit gamma-13 [K04547]
GNGT1 (101558565): guanine nucleotide-binding protein G(T) subunit gamma-T1 [K04548]
GNAI2 (101538556): guanine nucleotide-binding protein G(i) subunit alpha-2 [K04630]
GNAI3 (101544375): guanine nucleotide-binding protein G(k) subunit alpha [K04630]
101545200: guanine nucleotide-binding protein G(i) subunit alpha-like [K04630]
GNAI1 (101545636): guanine nucleotide-binding protein G(i) subunit alpha-1 [K04630]
101539470: guanine nucleotide-binding protein G(s) subunit alpha isoform X1 [K04632]
GNAL (101538288): guanine nucleotide-binding protein G(olf) subunit alpha [K04633]
GNAQ (101557809): guanine nucleotide-binding protein G(q) subunit alpha [K04634]
SCN1A (101549773): voltage-gated sodium channel type I alpha [K04833]
CACNA1B (101553272): voltage-dependent N-type calcium channel subunit alpha-1B [K04849]
CACNA1C (101557862): voltage-dependent L-type calcium channel subunit alpha-1C isoform X3 [K04850]
CACNA1D (101546311): voltage-dependent L-type calcium channel subunit alpha-1D isoform X1 [K04851]
ITPR1 (101556467): inositol 1,4,5-trisphosphate receptor type 1 isoform X1 [K04958]
ITPR2 (101556630): inositol 1,4,5-trisphosphate receptor type 2 [K04959]
ITPR3 (101555935): inositol 1,4,5-trisphosphate receptor type 3 [K04960]
KCNJ3 (101553131): G protein-activated inward rectifier potassium channel 1 isoform X1 [K04997]
KCNJ5 (101554058): potassium inwardly-rectifying channel subfamily J member 5 [K04999]
KCNJ6 (101538384): potassium inwardly-rectifying channel subfamily J member 6 [K05000]
KCNJ9 (101541190): potassium inwardly-rectifying channel subfamily J member 9 [K05002]
SLC6A3 (101548982): solute carrier family 6 (neurotransmitter transporter, dopamine) member 3 [K05036]
GRIA1 (101553613): glutamate receptor 1 [K05197]
GRIA2 (101537905): glutamate receptor 2 isoform X1 [K05198]
GRIA3 (101548384): glutamate receptor 3 isoform X1 [K05199]
GRIA4 (101543100): glutamate receptor 4 isoform X1 [K05200]
GRIN2A (101552794): glutamate receptor ionotropic, NMDA 2A isoform X1 [K05209]
GRIN2B (101542767): glutamate receptor ionotropic, NMDA 2B [K05210]
DRD5 (101539281): D(1B) dopamine receptor [K05840]
PLCB4 (101546811): 1-phosphatidylinositol 4,5-bisphosphate phosphodiesterase beta-4 isoform X1 [K05858; EC 3.1.4.11]
PLCB1 (101547690): 1-phosphatidylinositol 4,5-bisphosphate phosphodiesterase beta-1 isoform X1 [K05858; EC 3.1.4.11]
PLCB2 (101551223): 1-phosphatidylinositol 4,5-bisphosphate phosphodiesterase beta-2 [K05858; EC 3.1.4.11]
PLCB3 (101559179): 1-phosphatidylinositol 4,5-bisphosphate phosphodiesterase beta-3 [K05858; EC 3.1.4.11]
CREB1 (101552417): cyclic AMP-responsive element-binding protein 1 isoform X1 [K05870]
101536910: serine/threonine-protein phosphatase PP1-like [K06269; EC 3.1.3.16]
101538700: serine/threonine-protein phosphatase PP1 isozyme 7-like [K06269; EC 3.1.3.16]
PPP1CB (101548002): serine/threonine-protein phosphatase PP1-beta catalytic subunit [K06269; EC 3.1.3.16]
PPP1CA (101551866): serine/threonine-protein phosphatase PP1-alpha catalytic subunit [K06269; EC 3.1.3.16]
GNB3 (101547419): guanine nucleotide-binding protein G(I)/G(S)/G(T) subunit beta-3 [K07825]
GNG2 (101537346): guanine nucleotide-binding protein G(I)/G(S)/G(O) subunit gamma-2 [K07826]
ADCY5 (101551819): adenylate cyclase type 5 [K08045; EC 4.6.1.1]
SLC18A2 (101542593): MFS transporter, DHA1 family, solute carrier family 18 (vesicular amine transporter), member A1/2 [K08155]
SLC18A1 (101555547): MFS transporter, DHA1 family, solute carrier family 18 (vesicular amine transporter), member A1/2 [K08155]
GSK3A (101541306): glycogen synthase kinase-3 alpha [K08822; EC 2.7.11.26]
CREB5 (101554016): cyclic AMP-responsive element-binding protein 5 [K09047]
CREB3L3 (101538215): cyclic AMP-responsive element-binding protein 3-like protein 3 [K09048]
CREB3L1 (101542980): cyclic AMP-responsive element-binding protein 3-like protein 1 [K09048]
CREB3 (101543170): LOW QUALITY PROTEIN: cyclic AMP-responsive element-binding protein 3 [K09048]
CREB3L4 (101553377): cyclic AMP-responsive element-binding protein 3-like protein 4 [K09048]
CREB3L2 (101554214): cyclic AMP-responsive element-binding protein 3-like protein 2 [K09048]
ATF6B (101551180): cyclic AMP-dependent transcription factor ATF-6 beta [K09049]
KIF5C (101539289): kinesin heavy chain isoform 5C [K10396; EC 5.6.1.3]
KIF5B (101552000): kinesin-1 heavy chain isoform X2 [K10396; EC 5.6.1.3]
KIF5A (101556227): kinesin heavy chain isoform 5A [K10396; EC 5.6.1.3]
PPP2R3A (101547290): serine/threonine-protein phosphatase 2A regulatory subunit B'' subunit alpha isoform X1 [K11583]
PPP2R3C (101556548): serine/threonine-protein phosphatase 2A regulatory subunit B'' subunit gamma isoform X1 [K11583]
PPP2R5C (101537802): serine/threonine-protein phosphatase 2A 56 kDa regulatory subunit gamma isoform [K11584]
PPP2R5B (101538936): serine/threonine-protein phosphatase 2A 56 kDa regulatory subunit beta isoform [K11584]
PPP2R5D (101543373): serine/threonine-protein phosphatase 2A 56 kDa regulatory subunit delta isoform isoform X2 [K11584]
PPP2R5A (101556089): serine/threonine-protein phosphatase 2A 56 kDa regulatory subunit alpha isoform [K11584]
PPP2R5E (101559149): serine/threonine-protein phosphatase 2A 56 kDa regulatory subunit epsilon isoform isoform X1 [K11584]
CALY (101541905): neuron-specific vesicular protein calcyon [K15493]
PPP1R1B (101547775): protein phosphatase 1 regulatory subunit 1B [K15494]
PRKCB (101547658): protein kinase C beta type isoform X2 [K19662; EC 2.7.11.13]
PRKCG (101539279): protein kinase C gamma type isoform X1 [K19663; EC 2.7.11.13]
